Organism: Leptothrix cholodnii SP-6, genome GCF_000019785.1 (Betaproteobacteria); 7 of 12 orthologous groups of one pathway present.

- MenH, 2-succinyl-6-hydroxy-2,4-cyclohexadiene-1-carboxylate synthase (COG0596; EC 4.2.99.20): LCHO_RS04050 (WP_012345843.1, 283 aa), LCHO_RS07590 (WP_012346551.1, 287 aa), LCHO_RS08845 (WP_012346795.1, 339 aa), LCHO_RS09495 (WP_012346926.1, 300 aa), LCHO_RS15935 (WP_012348199.1, 309 aa), LCHO_RS16670 (WP_012348349.1, 289 aa), LCHO_RS18185 (WP_012348655.1, 272 aa), LCHO_RS21730 (WP_012349358.1, 241 aa)
- MenE/FadK, O-succinylbenzoic acid-CoA ligase (COG0318; EC 6.2.1.26): LCHO_RS02140 (WP_012345461.1, 561 aa), LCHO_RS04950 (WP_012346026.1, 626 aa), LCHO_RS05930 (WP_012346219.1, 547 aa), LCHO_RS06450 (WP_012346324.1, 510 aa), LCHO_RS09225 (WP_012346871.1, 556 aa), LCHO_RS10410 (WP_012347103.1, 556 aa), LCHO_RS10875 (WP_012347197.1, 546 aa), LCHO_RS11835 (WP_012347394.1, 532 aa), LCHO_RS17865 (WP_012348591.1, 547 aa)
- MenB, 1,4-dihydroxy-2-naphthoyl-CoA synthase (COG0447; EC 4.1.3.36): LCHO_RS05920 (WP_012346217.1, 262 aa)
- FadM, 1,4-dihydroxy-2-naphthoyl-CoA hydrolase (COG0824; EC 3.1.2.28): LCHO_RS02240 (WP_012345481.1, 140 aa), LCHO_RS09370 (WP_012346901.1, 286 aa), LCHO_RS10355 (WP_012347092.1, 147 aa), LCHO_RS14715 (WP_012347959.1, 145 aa)
- MenA, 1,4-dihydroxy-2-naphthoate polyprenyltransferase (COG1575; EC 2.5.1.74): LCHO_RS20000 (WP_012349013.1, 306 aa)
- Add, 6-amino-6-deoxyfutalosine deaminase (COG1816; EC 3.5.4.40): LCHO_RS18625 (WP_012348743.1, 356 aa)
- MtnN, Futalosine hydrolase (COG0775; EC 3.2.2.26): LCHO_RS02125 (WP_012345459.1, 258 aa), LCHO_RS18420 (WP_012348702.1, 495 aa)
Not found in this genome: MenF (COG1169), MenD (COG1165), MenC (COG1441), MqnA (COG1427), MqnD (COG2107)

Pathway or system: Menaquinone biosynthesis.
